Organism: Lynx canadensis. Proteins placed by automatic annotation (unreviewed entries).

Sub-pathway: acetoacetate and fumarate from L-phenylalanine
Step 1 of 6: phenylalanine 4-monooxygenase (EC 1.14.16.1). Genes: PAH (A0A667HEW0)
  (6R)-L-erythro-5,6,7,8-tetrahydrobiopterin + L-phenylalanine + O2 = (4aS,6R)-4a-hydroxy-L-erythro-5,6,7,8-tetrahydrobiopterin + L-tyrosine [RHEA:20273]
Step 2 of 6: tyrosine transaminase (EC 2.6.1.5); aromatic-amino-acid transaminase (EC 2.6.1.57). Genes: TAT (A0A667HTK4)
  L-tyrosine + 2-oxoglutarate = 3-(4-hydroxyphenyl)pyruvate + L-glutamate [RHEA:15093]
Step 4 of 6: homogentisate 1,2-dioxygenase (EC 1.13.11.5). Genes: HGD (A0A667H9X4)
  homogentisate + O2 = 4-maleylacetoacetate + H(+) [RHEA:15449]
Step 5 of 6: maleylacetoacetate isomerase (EC 5.2.1.2). Genes: GSTZ1 (A0A667GJK0)
  4-maleylacetoacetate = 4-fumarylacetoacetate [RHEA:14817]
Step 5 of 6: maleylacetoacetate isomerase (EC 5.2.1.2); glutathione transferase (EC 2.5.1.18). Genes: GSTZ1 (A0A667GEU3)
  4-maleylacetoacetate = 4-fumarylacetoacetate [RHEA:14817]
  RX + glutathione = an S-substituted glutathione + a halide anion + H(+) [RHEA:16437]
Step 6 of 6: fumarylacetoacetase (EC 3.7.1.2). Genes: FAH (A0A667H1S9)
  4-fumarylacetoacetate + H2O = acetoacetate + fumarate + H(+) [RHEA:10244]

Pathway: L-phenylalanine degradation (amino-acid degradation) in Lynx canadensis.
